Lactococcus lactis subsp. lactis KLDS 4.0325
============================================

Carbohydrate-active enzymes of this genome, by CAZy family (locus or protein name [GenBank protein]).
Taxonomy ID: 1399116
Lineage: cellular organisms; Bacteria; Bacillati; Bacillota; Bacilli; Lactobacillales; Streptococcaceae; Lactococcus; Lactococcus lactis; Lactococcus lactis subsp. lactis
Glycoside Hydrolases (GH) in 40 proteins; GlycosylTransferases (GT) in 35 proteins; Carbohydrate Esterases (CE) in 5 proteins; Auxiliary Activitys (AA) in 1 proteins; Carbohydrate-Binding Modules (CBM) in 9 proteins

GH1
  P620_02610 [AGY43725.1]
  P620_04470 [AGY43984.1]
  P620_01205 [AGY43522.1]
  P620_07980 [AGY44386.1]
  P620_14810 (LacG) [AWJ95659.1]
GH2
  P620_11440 (LacZ) [AGY45855.1]
GH3
  P620_02805 [AGY43754.1]
GH8
  P620_07390 [AGY45605.1]
GH13
  P620_08180 [AGY44414.1]
  P620_09445 [AGY44575.1]
  P620_07100 [AGY45584.1]
  P620_09450 [AGY44576.1]
  P620_09460 [AGY44578.1]
GH18+CBM5
  P620_11275 [AGY44819.1]
GH18+CBM5+CBM5
  P620_14645 [AWJ95637.1]
GH20
  P620_08185 [AGY45663.1]
GH23
  P620_03430 [AGY43819.1]
GH25
  P620_01430 [AGY45242.1]
  P620_06180 [AGY44209.2]
GH31
  P620_03990 [AGY45356.1]
GH38
  P620_08205 [AGY45667.1]
GH43+CBM91
  P620_08240 [AGY45674.1]
GH65
  P620_09440 [AGY44574.1]
  P620_02675 [AGY43734.1]
GH67
  P620_07375 (fragment) [AGY45602.1]
  P620_07380 (fragment) [AGY45603.1]
GH73
  P620_07775 [AGY45639.1]
  P620_11085 [AGY44796.1]
GH73+CBM50+CBM50+CBM50
  P620_03030 [AGY43775.1]
  P620_01685 [AGY43585.1]
GH77
  P620_03820 [AGY43882.1]
GH85
  P620_08175 (fragment) [AGY45662.1]
GH92
  P620_08220 [AGY45670.1]
GH125
  P620_08210 [AGY45668.1]
GH170
  P620_06130 [AGY44200.1]
  P620_01185 [AGY43518.1]
GHnc
  P620_10705 [AGY45811.1]
GT2
  P620_04735 [AGY44027.1]
  P620_05720 [AGY44142.1]
  P620_03740 [AGY45341.1]
  P620_07970 [AGY45650.1]
  P620_07170 [AGY45586.1]
  P620_00645 [AGY43458.1]
  P620_01335 [AGY43544.1]
  P620_00395 [AGY45148.1]
  P620_01370 [AGY45230.1]
  P620_01410 [AGY45238.1]
  P620_01415 [AGY45239.1]
  P620_00500 [AGY45167.1]
  P620_14685 [AWJ95641.1]
  P620_14650 [AWJ95638.1]
GT4
  P620_12575 [AGY44996.1]
  P620_12570 [AGY44995.1]
  P620_07960 [AGY45648.1]
  P620_01330 [AGY43543.1]
  P620_07955 [AGY45647.1]
  P620_01350 [AGY45226.1]
  P620_01360 [AGY45228.1]
  P620_01390 [AGY45234.1]
  P620_04995 [AGY45392.1]
  P620_00520 [AGY45171.1]
GT5
  P620_03835 [AGY43885.2]
GT28
  P620_08665 [AGY44475.1]
GT32
  P620_00510 [AGY45169.1]
GT35
  P620_03840 [AGY43886.1]
GT51
  P620_12180 [AGY44960.1]
  P620_02360 [AGY43688.1]
  P620_03040 [AGY43777.1]
GT119
  P620_03680 [AGY43861.1]
  P620_04845 [AGY44044.1]
GTnc
  P620_00495 [AGY45166.1]
  P620_01365 [AGY45229.1]
CE4
  P620_01745 [AGY43595.1]
  P620_03750 [AGY43870.1]
  P620_07385 [AGY45604.1]
CE9
  P620_07645 [AGY44338.1]
CE20
  P620_07415 [AGY45610.1]
AA10
  P620_11280 [AGY44820.1]
CBM32
  P620_08170 [AGY45661.1]
CBM34+GH13
  P620_09470 [AGY44579.1]
  P620_03845 [AGY43887.1]
CBM48+GH13
  P620_01055 [AGY43496.1]